Caprolactam degradation - Mycolicibacterium mageritense
KEGG pathway mmat00930
Organism: Mycolicibacterium mageritense (Prokaryotes > Bacteria > Actinomycetota > Mycolicibacterium)
Genes are placed on KEGG's reference pathway by orthology. The organism may not use every step.
Class: Metabolism > Xenobiotics biodegradation and metabolism

[Reactions]
Cyclohexanone => epsilon-Caprolactone. Cyclohexanone + Oxygen + NADPH + H+ <=> epsilon-Caprolactone + NADP+ + H2O (R02231, EC 1.14.13.22). Catalysed by cyclohexanone monooxygenase: MMAGJ_10310, MMAGJ_55580.
epsilon-Caprolactone => 6-Hydroxyhexanoic acid. epsilon-Caprolactone + H2O <=> 6-Hydroxyhexanoic acid (R03751, EC 3.1.1.17, 3.1.1.83). Catalysed by gluconolactonase: MMAGJ_41470; epsilon-lactone hydrolase: MMAGJ_08750.
Adipate semialdehyde => Adipate. Adipate semialdehyde + NADP+ + H2O <=> Adipate + NADPH + H+ (R05099, EC 1.2.1.4). Catalysed by NADP-dependent aldehyde dehydrogenase: MMAGJ_18140.
Adipyl-CoA => 5-Carboxy-2-pentenoyl-CoA. Adipyl-CoA + FAD <=> 5-Carboxy-2-pentenoyl-CoA + FADH2 (R06943, EC 1.3.99.-). Catalysed by acyl-CoA dehydrogenase: MMAGJ_51370.
5-Carboxy-2-pentenoyl-CoA => (3S)-3-Hydroxyadipyl-CoA. 5-Carboxy-2-pentenoyl-CoA + H2O <=> (3S)-3-Hydroxyadipyl-CoA (R06942, EC 4.2.1.17). Catalysed by enoyl-CoA hydratase: MMAGJ_06180, MMAGJ_77770, MMAGJ_61490, MMAGJ_52950; 3-hydroxyacyl-CoA dehydrogenase / enoyl-CoA hydratase / 3-hydroxybutyryl-CoA epimerase: MMAGJ_11790.
(3S)-3-Hydroxyadipyl-CoA => 3-Oxoadipyl-CoA. (3S)-3-Hydroxyadipyl-CoA + NAD+ <=> 3-Oxoadipyl-CoA + NADH + H+ (R06941, EC 1.1.1.35). Catalysed by 3-hydroxyacyl-CoA dehydrogenase / enoyl-CoA hydratase / 3-hydroxybutyryl-CoA epimerase: MMAGJ_11790.
Cyclohexyl isocyanide => N-Cyclohexylformamide. N-Cyclohexylformamide <=> Cyclohexyl isocyanide + H2O (R05771, EC 4.2.1.103). Catalysed by cyclohexyl-isocyanide hydratase: MMAGJ_17540.
Cyclohexane => Cyclohexanol. Cyclohexane + Oxygen + NADH + H+ <=> Cyclohexanol + NAD+ + H2O (R06945, EC 1.14.15.3). Catalysed by alkane 1-monooxygenase: MMAGJ_38250, MMAGJ_47680.

[Compounds on the reference map, across all species]
Cyclohexanone; Cyclohexylamine; Cyclohexanol; 2-Hydroxycyclohexan-1-one; N-(6-Aminohexanoyl)-6-aminohexanoate; epsilon-Caprolactone; 3-Oxoadipyl-CoA; 6-Aminohexanoate; Cyclohexylsulfamate; 6-Hydroxyhexan-6-olide; trans-1,2-Cyclohexanediol; 1,8-Diazacyclotetradecane-2,9-dione; Adipate semialdehyde; 6-Hydroxyhexanoic acid; Adipate; Cyclohexane-1,2-dione; epsilon-Caprolactam; Cyclohexane; N-Cyclohexylformamide; Cyclohexyl isocyanide; cis-1,2-Cyclohexanediol; Adipyl-CoA; 5-Carboxy-2-pentenoyl-CoA; (3S)-3-Hydroxyadipyl-CoA; [N-(6-Aminohexanoyl)]n; 6-Aminohexanoate cyclic oligomer

[Related pathways]
Benzoate degradation
